MapMan bin: Phytohormone action > signalling peptides > CRP (cysteine-rich-peptide) category > EPF/EPFL-peptide activity > ERF-peptide receptor (ER)
Species: Trochodendron aralioides
Database: MapMan bin assignment (PLAZA 5.0)
Identifier: 11.10.2.3.2
Parent bin: Phytohormone action > signalling peptides > CRP (cysteine-rich-peptide) category > EPF/EPFL-peptide activity

Genes assigned to this bin (3):
- TAR629G1338
- TAR383G0141
- TAR629G0170
